Phosphatidylethanolamine biosynthesis in Nocardia aurantia

Class: Phospholipid metabolism. Proteins placed by automatic annotation (unreviewed entries).

Sub-pathway: phosphatidylethanolamine from CDP-diacylglycerol
Step 2 of 2: phosphatidylserine decarboxylase (EC 4.1.1.65). Genes: psd_2 (NRB56_67000, A0A7K0DZ55)
  a 1,2-diacyl-sn-glycero-3-phospho-L-serine + H(+) = a 1,2-diacyl-sn-glycero-3-phosphoethanolamine + CO2 [RHEA:20828]
